(R)-pantothenate biosynthesis in Sphingomonas kaistensis

Class: Cofactor biosynthesis. Proteins placed by automatic annotation (unreviewed entries).

Sub-pathway: (R)-pantoate from 3-methyl-2-oxobutanoate
Step 1 of 2: 3-methyl-2-oxobutanoate hydroxymethyltransferase (EC 2.1.2.11). Genes: panB (GGQ97_000120, A0A7X6BFU3)
  (6R)-5,10-methylene-5,6,7,8-tetrahydrofolate + 3-methyl-2-oxobutanoate + H2O = 2-dehydropantoate + (6S)-5,6,7,8-tetrahydrofolate [RHEA:11824]
Step 2 of 2: 2-dehydropantoate 2-reductase (EC 1.1.1.169). Genes: GGQ97_000431 (A0A7X5Y4M9)
  (R)-pantoate + NADP(+) = 2-dehydropantoate + NADPH + H(+) [RHEA:16233]

Sub-pathway: (R)-pantothenate from (R)-pantoate and beta-alanine
Step 1 of 1: pantoate--beta-alanine ligase (AMP-forming) (EC 6.3.2.1). Genes: panC (GGQ97_000343, A0A7X6BFK6)
  (R)-pantoate + beta-alanine + ATP = (R)-pantothenate + AMP + diphosphate + H(+) [RHEA:10912]
